One subsystem of EMBL GEMs Salinicoccus halodurans H3B36, a genome-scale metabolic model of Salinicoccus halodurans H3B36: 10 reactions and 3 genes.
The model file names no subsystems; reactions are grouped by the subsystem or pathway that their identifiers have in BiGG, VMH, KEGG or MetaCyc, so a group may be only a fragment of its pathway.

reaction | equation | compartment | EC | gene rule | PMID
3  nucleotidase  3  AMP | H2O + 3'-AMP => Adenosine + Phosphate | cytosol | 3.1.3.6 | WP_082103681.1 | -
3  nucleotidase  3  UMP | H2O + 3'-UMP => Phosphate + Uridine | cytosol | 3.1.3.6 | WP_082103681.1 | -
3  nucleotidase  3  cMP | H2O + 3'-cmp => Cytidine + Phosphate | cytosol | 3.1.3.6 | WP_082103681.1 | -
3  nucleotidase  guanosine 3  phosphate | H2O + 3'-GMP => Guanosine + Phosphate | cytosol | 3.1.3.6 | WP_082103681.1 | -
Deoxycytidine kinase | ATP + Deoxycytidine => ADP + DCMP + H+ | cytosol | 2.7.1.145, 2.7.1.213, 2.7.1.74 | WP_046789279.1 | -
NAD kinase  GTP | GTP + NAD+ => GDP + H+ + NADP+ | cytosol | 2.7.1.23 | WP_046790441.1 | -
NAD kinase  dATP | DATP + NAD+ => DADP + H+ + NADP+ | cytosol | 2.7.1.23 | WP_046790441.1 | -
NAD kinase  dGTP | DGTP + NAD+ => DGDP + H+ + NADP+ | cytosol | 2.7.1.23 | WP_046790441.1 | -
NAD kinase  dCTP | DCTP + NAD+ => DCDP + H+ + NADP+ | cytosol | 2.7.1.23 | WP_046790441.1 | -
NAD kinase  dTTP | DTTP + NAD+ => DTDP + H+ + NADP+ | cytosol | 2.7.1.23 | WP_046790441.1 | -

Genes: WP_082103681.1, WP_046789279.1, WP_046790441.1

Subsystem: Nucleotides and nucleic acids